Lipopolysaccharide biosynthesis in Flavobacterium frigidarium
Subsystem of Flavobacterium_frigidarium_A4_bc51_testmultiplegenomes (TheMEMOLab/SalmonMicrobialGenomeAtlas_SMGA), a genome-scale metabolic model of Flavobacterium frigidarium. It holds 18 reactions and 15 genes.
The model file names no subsystems; reactions are grouped by the subsystem or pathway that their identifiers have in BiGG, VMH, KEGG or MetaCyc, so a group may be only a fragment of its pathway.

1. phosphoenolpyruvate D arabinose 5 phosphate C 1 carboxyvinyltransferase phosphate hydrolysing 2 carboxy 2 oxoethyl forming, EC 2.5.1.55, 4.1.2.16
   H2O + Phosphoenolpyruvate + D-Arabinose 5-phosphate => Phosphate + 3-Deoxy-D-manno-octulosonate 8-phosphate  (cytosol)
   Genes: Flavobacterium_frigidarium_A4_bc51__testmultiplegenomes.RAST.CDS.180

2. 3 Deoxy D manno octulosonate 8 phosphate 8 phosphohydrolase, EC 3.1.3.45
   H2O + 3-Deoxy-D-manno-octulosonate 8-phosphate => Phosphate + 3-Deoxy-D-manno-2-octulosonate  (cytosol)
   Genes: Flavobacterium_frigidarium_A4_bc51__testmultiplegenomes.RAST.CDS.410

3. CTP 3 deoxy D manno octulosonate cytidylyltransferase, EC 2.7.7.38
   CTP + 3-Deoxy-D-manno-2-octulosonate => H+ + Diphosphate + CMP-3-deoxy-D-manno-octulosonate  (cytosol)
   Genes: Flavobacterium_frigidarium_A4_bc51__testmultiplegenomes.RAST.CDS.658

4. CMP 3 deoxy D manno oct 2 ulosonate lipid IVA 3 deoxy D manno oct 2 ulosonate transferase, EC 2.4.99.12
   CMP-3-deoxy-D-manno-octulosonate + 2,3,2'3'-Tetrakis(beta-hydroxymyristoyl)-D-glucosaminyl-1,6-beta-D-glucosamine 1,4'-bisphosphate <=> H+ + CMP + KDO-lipid IV(A)  (cytosol)
   Genes: Flavobacterium_frigidarium_A4_bc51__testmultiplegenomes.RAST.CDS.2918

5. CMP 3 deoxy D manno oct 2 ulosonate KDO lipid IVA 3 deoxy D manno oct 2 ulosonate transferase, EC 2.4.99.13
   CMP-3-deoxy-D-manno-octulosonate + KDO-lipid IV(A) <=> H+ + CMP + KDO(2)-lipid IV(A)  (cytosol)
   Genes: Flavobacterium_frigidarium_A4_bc51__testmultiplegenomes.RAST.CDS.2918

6. R05146, EC 2.3.1.-, 2.3.1.241
   KDO(2)-lipid IV(A) + Dodecanoyl-ACP (n-C12:0ACP) => ACP + KDO(2)-lipid IV(A) with laurate  (cytosol)
   Genes: Flavobacterium_frigidarium_A4_bc51__testmultiplegenomes.RAST.CDS.998

7. R05075, EC 2.3.1.-
   Myristoyl-ACP (n-C14:0ACP) + KDO(2)-lipid IV(A) with laurate => ACP + KDO(2)-lipid (A)  (cytosol)
   Genes: unknown gene

8. D glycero beta D manno heptose 7 phosphate aldose ketose isomerase, EC 5.3.1.28
   Sedoheptulose 7-phosphate => D-Glycero-D-manno-heptose 7-phosphate  (cytosol)
   Genes: unknown gene

9. ATP D glycero beta D manno heptose 7 phosphate 1 phosphotransferase, EC 2.7.1.167
   ATP + D-Glycero-D-manno-heptose 7-phosphate => H+ + ADP + D-Glycero-D-manno-heptose 1,7-bisphosphate  (cytosol)
   Genes: unknown gene

10. D glycero beta D manno heptose 1 7 bisphosphate 7 phosphohydrolase, EC 3.1.3.82
   H2O + D-Glycero-D-manno-heptose 1,7-bisphosphate => Phosphate + D-Glycero-D-manno-heptose 1-phosphate  (cytosol)
   Genes: unknown gene

11. ATP D glycero beta D manno heptose 1 phosphate adenylyltransferase, EC 2.7.7.70
   ATP + D-Glycero-D-manno-heptose 1-phosphate => Diphosphate + ADP-D-glycero-D-manno-heptose  (cytosol)
   Genes: unknown gene

12. ADP D glycero D manno heptose 6 epimerase, EC 5.1.3.20
   ADP-D-glycero-D-manno-heptose => ADP-L-glycero-D-manno-heptose  (cytosol)
   Genes: unknown gene

13. 3 Hydroxytetradecanoly acyl carrier protein UDP N acetyl glucosamine 3 O 3 hydroxytetradecanoyltransferase, EC 2.3.1.129
   H+ + UDP-N-acetyl-D-glucosamine + (R)-3-Hydroxytetradecanoyl-[acyl-carrier protein] => UDP-3-O-(3-hydroxytetradecanoyl)-N-acetylglucosamine + ACP  (cytosol)
   Genes: Flavobacterium_frigidarium_A4_bc51__testmultiplegenomes.RAST.CDS.755 or (Flavobacterium_frigidarium_A4_bc51__testmultiplegenomes.RAST.CDS.2556 or Flavobacterium_frigidarium_A4_bc51__testmultiplegenomes.RAST.CDS.600)

14. UDP 3 O 3R 3 hydroxymyristoyl N acetylglucosamine amidohydrolase, EC 3.5.1.108
   H2O + UDP-3-O-(3-hydroxytetradecanoyl)-N-acetylglucosamine <=> Acetate + UDP-3-O-(3-hydroxytetradecanoyl)-D-glucosamine  (cytosol)
   Genes: Flavobacterium_frigidarium_A4_bc51__testmultiplegenomes.RAST.CDS.756

15. 3R 3 hydroxymyristoyl acyl carrier protein UDP 3 O 3R 3 hydroxymyristoyl alpha D glucosamine N acetyltransferase, EC 2.3.1.191
   UDP-3-O-(3-hydroxytetradecanoyl)-D-glucosamine + (R)-3-Hydroxytetradecanoyl-[acyl-carrier protein] => UDP-2,3-bis(3-hydroxytetradecanoyl)glucosamine + ACP  (cytosol)
   Genes: Flavobacterium_frigidarium_A4_bc51__testmultiplegenomes.RAST.CDS.753 or Flavobacterium_frigidarium_A4_bc51__testmultiplegenomes.RAST.CDS.757 or Flavobacterium_frigidarium_A4_bc51__testmultiplegenomes.RAST.CDS.140

16. UDP 2 3 bis3R 3 hydroxymyristoyl alpha D glucosamine 2 3 bis3R 3 hydroxymyristoyl beta D glucosaminyl 1 phosphate phosphohydrolase, EC 3.6.1.54
   H2O + UDP-2,3-bis(3-hydroxytetradecanoyl)glucosamine => 2 H+ + UMP + 2,3-Bis(3-hydroxytetradecanoyl)-beta-D-glucosaminyl 1-phosphate  (cytosol)
   Genes: Flavobacterium_frigidarium_A4_bc51__testmultiplegenomes.RAST.CDS.2657

17. UDP 2 3 bis3 hydroxytetradecanoylglucosamine 2 3 bis 3 hydroxytetradecanoyl alpha D glucosaminyl 1 phosphate 2 3 bis3 hydroxytetradecanoyl glucosaminyltransferase, EC 2.4.1.182
   UDP-2,3-bis(3-hydroxytetradecanoyl)glucosamine + 2,3-Bis(3-hydroxytetradecanoyl)-beta-D-glucosaminyl 1-phosphate <=> UDP + Lipid A Disaccharide  (cytosol)
   Genes: Flavobacterium_frigidarium_A4_bc51__testmultiplegenomes.RAST.CDS.1969

18. ATP 2 3 2 3 tetrakis3 hydroxytetradecanoyl D glucosaminyl beta D 1 6 glucosaminyl alpha phosphate 4 O phosphotransferase, EC 2.7.1.130
   ATP + Lipid A Disaccharide => H+ + ADP + 2,3,2'3'-Tetrakis(beta-hydroxymyristoyl)-D-glucosaminyl-1,6-beta-D-glucosamine 1,4'-bisphosphate  (cytosol)
   Genes: Flavobacterium_frigidarium_A4_bc51__testmultiplegenomes.RAST.CDS.1680

Genes: Flavobacterium_frigidarium_A4_bc51__testmultiplegenomes.RAST.CDS.180, Flavobacterium_frigidarium_A4_bc51__testmultiplegenomes.RAST.CDS.410, Flavobacterium_frigidarium_A4_bc51__testmultiplegenomes.RAST.CDS.658, Flavobacterium_frigidarium_A4_bc51__testmultiplegenomes.RAST.CDS.2657, Flavobacterium_frigidarium_A4_bc51__testmultiplegenomes.RAST.CDS.756, Flavobacterium_frigidarium_A4_bc51__testmultiplegenomes.RAST.CDS.1969, Flavobacterium_frigidarium_A4_bc51__testmultiplegenomes.RAST.CDS.1680, Flavobacterium_frigidarium_A4_bc51__testmultiplegenomes.RAST.CDS.2918, Flavobacterium_frigidarium_A4_bc51__testmultiplegenomes.RAST.CDS.753, Flavobacterium_frigidarium_A4_bc51__testmultiplegenomes.RAST.CDS.757, Flavobacterium_frigidarium_A4_bc51__testmultiplegenomes.RAST.CDS.140, Flavobacterium_frigidarium_A4_bc51__testmultiplegenomes.RAST.CDS.755, Flavobacterium_frigidarium_A4_bc51__testmultiplegenomes.RAST.CDS.2556, Flavobacterium_frigidarium_A4_bc51__testmultiplegenomes.RAST.CDS.600, Flavobacterium_frigidarium_A4_bc51__testmultiplegenomes.RAST.CDS.998